Glutathione metabolism in Siccibacter turicensis

Class: Sulfur metabolism. Proteins placed by automatic annotation (unreviewed entries).

Member: glutathione gamma-glutamate hydrolase (EC 3.4.19.13); gamma-glutamyltransferase (EC 2.3.2.2). Genes: C7G83_12750 (A0A2P8VJW1)
  glutathione + H2O = L-cysteinylglycine + L-glutamate [RHEA:28807]
  an N-terminal (5-L-glutamyl)-[peptide] + an alpha-amino acid = 5-L-glutamyl amino acid + an N-terminal L-alpha-aminoacyl-[peptide] [RHEA:23904]
  an S-substituted glutathione + H2O = an S-substituted L-cysteinylglycine + L-glutamate [RHEA:59468]
